MapMan bin: Cell cycle organisation > mitosis and meiosis > metaphase to anaphase transition > Anaphase-Promoting Complex/Cyclosome (APC/C)-dependent ubiquitination > APC/C E3 ubiquitin protein ligase complex > platform subcomplex > component APC1
Species: Erigeron canadensis
Database: MapMan bin assignment (PLAZA 5.0)
Identifier: 13.3.3.1.1.1.1
Parent bin: Cell cycle organisation > mitosis and meiosis > metaphase to anaphase transition > Anaphase-Promoting Complex/Cyclosome (APC/C)-dependent ubiquitination > APC/C E3 ubiquitin protein ligase complex > platform subcomplex

Genes assigned to this bin (1):
- ECA238G3428
